Organism: Rattus norvegicus (translated from human by orthology)

Regulation collected from pathway and interaction resources:
Binding partners, no direction known: [this gene product] [HINT, HPRD; PMID 12270931, 15234972]

Target: Scube1
Identifier: F1M987